Target: Mapk15
Organism: Mus musculus (translated from human by orthology)
Identifier: Q80Y86
Protein name: Mitogen-activated protein kinase 15

Regulation collected from pathway and interaction resources:
1. Mapk15 (Mitogen-activated protein kinase 15) activates Mapk15 [HPRD, HPRD-phos, Kinexus, PhosphoSite, SIGNOR, iPTMnet; PMID 11875070, 16336213, 16484222, 28467781]
2. Csk (Tyrosine-protein kinase CSK) acts on Mapk15 [HPRD, HPRD-phos, PhosphoSite, iPTMnet; PMID 11875070]
3. Ppp2ca (Serine/threonine-protein phosphatase 2A catalytic subunit alpha isoform) inhibits Mapk15 [SIGNOR; PMID 16336213]
4. Ptpn1 (Tyrosine-protein phosphatase non-receptor type 1) inhibits Mapk15 [SIGNOR; PMID 16336213]
5. Signalling regulators without a cited paper, each activates Mapk15: Ret [Wang]
6. Dephosphorylation at Thr176 by Ppp2ca [SIGNOR; PMID 16336213]
7. Phosphorylation at Thr176 by Mapk15 [HPRD, KEA, PhosphoSite, SIGNOR; PMID 11875070, 16484222, 16336213]; Ppp2ca [SIGNOR; PMID 16336213]; Csk [HPRD, KEA, PhosphoSite; PMID 11875070]
8. Dephosphorylation at Tyr178 by Ptpn1 [SIGNOR; PMID 16336213]
9. Phosphorylation at Tyr178 by Mapk15 [HPRD, KEA, PhosphoSite, SIGNOR; PMID 11875070, 16484222, 16336213]; Ptpn1 [SIGNOR; PMID 16336213]; Csk [HPRD, KEA, PhosphoSite; PMID 11875070]
10. Phosphorylation at Ser192 by Mapk15 [KEA, PhosphoSite; PMID 16336213]
11. Phosphorylation at Tyr196 by Mapk15 [KEA; PMID 11875070]
12. Phosphorylation at Ser332 by Mapk15 [KEA, PhosphoSite; PMID 16336213]
13. Phosphorylation at Ser364 by Mapk15 [KEA, PhosphoSite; PMID 16336213]
14. Phosphorylation at Ser380 by Mapk15 [KEA, PhosphoSite; PMID 16336213]
15. Binding partners, no direction known: Cdk2 [HINT, IntAct; PMID 25852190, 33961781]